Reactions with no subsystem in Chondrus crispus (part 2 of 4)
Subsystem of ccrgem Chondrus 1.3, a genome-scale metabolic model of Chondrus crispus. It holds 674 reactions and 1170 genes.

172. 4,4-dimethylzymosterol 4-monooxygenase (RXN-13712)
   4,4-dimethylzymosterol + 3 NAD(P)H + 2 H+ + 3 oxygen => 4 H2O + 3 NAD(P)+ + 4α-carboxy-4β-methyl-5α-cholesta-8,24-dien-3β-ol  (cytosol)
   Genes: CHC_T00010320001_1

173. methylsterol monooxygenase (RXN-13188)
   4,4-dimethyl-5α-cholest-7-en-3β-ol + 2 H+ + 3 oxygen + 3 NAD(P)H => 4 H2O + 3 NAD(P)+ + 3β-hydroxy-4β-methyl-5α-cholest-7-ene-4α-carboxylate  (cytosol)
   Genes: CHC_T00010320001_1

174. Dus3p (RXN-12457)
   H+ + a uracil47 in tRNA + NAD(P)H => NAD(P)+ + a 5,6-dihydrouracil47 in tRNA  (cytosol)
   Genes: CHC_T00007932001_1

175. NADH:oxygen oxidoreductase (RXN-10745)
   oxygen + H+ + NAD(P)H => hydrogen peroxide + NAD(P)+  (cytosol)
   Genes: (CHC_T00010210001_1) or (CHC_T00006445001_1) or (CHC_T00006174001_1)

176. nitric oxide, NAD(P)H2:oxygen oxidoreductase (R621-RXN)
   NAD(P)H + 2 nitric oxide + 2 oxygen => 2 nitrate + H+ + NAD(P)+  (cytosol)
   Genes: (CHC_T00006886001_1) or (CHC_T00008774001_1)

177. TCV3
   nitrate [cytosol] <=> nitrate [compartment v]
   Genes: CHC_T00009493001_1

178. 4,4-dimethyl-5α-cholesta-8-en-3-β-ol 4-monooxygenase (RXN-13711)
   2 H+ + 3 oxygen + 3 NAD(P)H + 4,4-dimethyl-5α-cholesta-8-en-3-β-ol => 4α-carboxy-4β-methyl-5α-cholesta-8-en-3β-ol + 4 H2O + 3 NAD(P)+  (cytosol)
   Genes: CHC_T00010320001_1

179. Putative glyoxalase (GLYOXIII-RXN)
   H2O + methylglyoxal => (R)-lactate + H+  (cytosol)
   Genes: (CHC_T00004118001_1) or (CHC_T00000393001_1) or (CHC_T00009136001_1) or (CHC_T00009321001_1) or (CHC_T00004807001_1) or (CHC_T00002702001_1) or (CHC_T00009567001)

180. TRANS-2-ENOYL-COA-REDUCTASE-NAD+-RXN-CPD-10279/NAD//CPD-14281/NADH/PROTON.37.
   trans-docos-2-enoyl-CoA + H+ + NADH => docosanoyl-CoA + NAD+  (cytosol)

181. RXN-9344-CPD-10279/NADPH/PROTON//CPD-7845/CO-A/NADP.43.
   docosanoyl-CoA + 2 H+ + 2 NADPH => 1-docosanol + CoA + 2 NADP+  (cytosol)

182. D-myo-Inositol 1,3,4-trisphosphate 1-phosphohydrolase (RXN-10939)
   H2O + D-myo-inositol (1,3,4)-trisphosphate => phosphate + D-myo-inositol (3,4)-bisphosphate  (cytosol)
   Genes: (CHC_T00008808001_1) or (CHC_T00008454001_1)

183. RXN-17573
   a protein that ends with a CAAX sequence + (2E,6E)-farnesyl diphosphate => a farnesylated protein that ends with a CAAX sequence + diphosphate  (cytosol)
   Genes: (CHC_T00003446001_1) or (CHC_T00003240001_1)

184. Ste24 endopeptidase (RXN-11698)
   a farnesylated protein that ends with a CAAX sequence + H2O => H+ + a peptide + a [protein] C-terminal S-farnesyl-L-cysteine  (cytosol)
   Genes: CHC_T00003694001_1

185. carboxypeptidase A (CARBOXYPEPTIDASE-A-RXN)
   H2O + a peptide => an L-amino acid + a peptide  (cytosol)
   Genes: CHC_T00006197001_1

186. L-N-carbamoylase (3.5.1.87-RXN)
   H2O + an N-carbamoyl-L-amino acid + 2 H+ <=> CO2 + ammonium + an L-amino acid  (cytosol)
   Genes: CHC_T00000417001_1

187. 3.4.11.1-RXN (3.4.11.14-RXN)
   H2O + a peptide => a proteinogenic amino acid + a peptide  (cytosol)
   Genes: CHC_T00002758001_1

188. L-ornithine 5-aminotransferase (ORNITHINE--OXO-ACID-AMINOTRANSFERASE-RXN)
   a 2-oxo carboxylate + L-ornithine <=> L-glutamate-5-semialdehyde + a proteinogenic amino acid  (cytosol)
   Genes: CHC_T00002893001_1

189. Carboxylesterase (CARBOXYLESTERASE-RXN)
   H2O + a carboxylic ester => H+ + a carboxylate + an alcohol  (cytosol)
   Genes: (CHC_T00003680001_1) or (CHC_T00000998001_1) or (CHC_T00008784001)

190. peroxiredoxin, PRX3 (1.11.1.15-RXN)
   2 a [protein]-L-cysteine + an organic hydroperoxide <=> H2O + a protein disulfide + an alcohol  (cytosol)
   Genes: (CHC_T00002035001_1) or (CHC_T00003196001_1) or (CHC_T00009369001) or (CHC_T00010097001)

191. ATP-dependent hexokinase (HEXOKINASE-RXN)
   ATP + a D-hexose <=> ADP + H+ + D-hexose 6-phosphate  (cytosol)
   Genes: CHC_T00001373001_1

192. ribonuclease E (RXN0-6523)
   RNase G degradation substrate mRNA + H2O => 2 an mRNA fragment  (cytosol)
   Genes: rne

193. LONG-CHAIN-FATTY-ACYL-COA-REDUCTASE-RXN
   a long-chain aldehyde + NADP+ + CoA <=> a long-chain acyl-CoA + NADPH + H+  (cytosol)
   Genes: (CHC_T00009166001_1) or (CHC_T00000795001_1) or (CHC_T00000207001_1)

194. 1-acyl-sn-glycerol-3-phosphate acyltransferase (RXN-16066)
   a 1-acyl-sn-glycerol 3-phosphate + a long-chain acyl-CoA <=> a 1,2-diacyl-sn-glycerol 3-phosphate + CoA  (cytosol)
   Genes: (CHC_T00009396001_1) or (CHC_T00008713001_1) or (CHC_T00009396001) or (CHC_T00009195001) or (CHC_T00008325001) or (CHC_T00008713001) or (CHC_T00008526001)

195. 2.4.1.198-RXN
   an L-1-phosphatidyl-inositol + UDP-N-acetyl-α-D-glucosamine <=> H+ + a 6-(N-acetyl-α-D-glucosaminyl)-1-phosphatidyl-1D-myo-inositol + UDP  (cytosol)
   Genes: (CHC_T00009304001_1) or (CHC_T00005098001_1)

196. RXN-14264
   H+ + isovaleryl-CoA + FAD <=> 3-methylcrotonyl-CoA + FADH2  (cytosol)
   Genes: CHC_T00009166001_1

197. TransportSeed_BIOTIN
   biotin [extracellular] => biotin [cytosol]

198. heme o biosynthesis (HEMEOSYN-RXN)
   H2O + (2E,6E)-farnesyl diphosphate + heme b <=> diphosphate + heme o  (cytosol)
   Genes: CHC_T00005639001_1

199. 3-methyl-2-oxobutanoate dehydrogenase [(S)-2-methylbutanoyl-transferring) (METHYLVALERATE-RXN)
   an [apo BCAA dehydrogenase E2 protein] N6-lipoyl-L-lysine + H+ + (S)-3-methyl-2-oxopentanoate <=> CO2 + an [apo BCAA dehydrogenase E2 protein] N6-S-[2-methylbutanoyl]dihydrolipoyl-L-lysine  (cytosol)
   Genes: (CHC_T00006349001_1) or (CHC_T00008584001_1)

200. Acetoacetate:CoA ligase (AMP-forming) (ACETOACETATE--COA-LIGASE-RXN)
   ATP + acetoacetate + CoA => AMP + diphosphate + acetoacetyl-CoA  (cytosol)
   Genes: CHC_T00005612001_1

201. TRANS-RXN1HP7-26
   ATP [cytosol] + nitrate [extracellular] + H2O [cytosol] => phosphate [cytosol] + nitrate [cytosol] + ADP [cytosol]
   Genes: CHC_T00000780001_1

202. RXN-14198
   dCTP + 2 H2O => dCMP + 2 H+ + 2 phosphate  (cytosol)
   Genes: (CHC_T00003677001_1) or (CHC_T00001236001_1)

203. 2'-Deoxycytidine 5'-monophosphate phosphohydrolase (RXN0-5292)
   dCMP + H2O => phosphate + 2'-deoxycytidine  (cytosol)
   Genes: CHC_T00000267001_1

204. dUTP nucleotidohydrolase (RXN-14219)
   dUTP + H2O => dUDP + H+ + phosphate  (cytosol)
   Genes: (CHC_T00003677001_1) or (CHC_T00001236001_1)

205. ADPase (RXN-14220)
   H2O + dUDP => dUMP + phosphate + H+  (cytosol)
   Genes: (CHC_T00003677001_1) or (CHC_T00001236001_1)

206. ribonuclease E (RXN0-6521)
   RNase E mRNA processing substrate + H2O => an mRNA fragment + RNase E processing product mRNA  (cytosol)
   Genes: rne

207. D-Glycerate-3-phosphate phosphohydrolase (3-PHOSPHOGLYCERATE-PHOSPHATASE-RXN)
   H2O + 3-phospho-D-glycerate => D-glycerate + phosphate  (cytosol)

208. 1-acyl-sn-glycerol-3-phosphate acyltransferase (RXN-16077)
   an oleoyl-[acp] + 1-stearoyl-sn-glycerol 3-phosphate => 1-stearoyl-2-oleoyl-sn-glycerol 3-phosphate + a holo-[acyl-carrier protein]  (cytosol)
   Genes: (CHC_T00009396001_1) or (CHC_T00008713001_1) or (CHC_T00009396001) or (CHC_T00009195001) or (CHC_T00008325001) or (CHC_T00008713001) or (CHC_T00008526001)

209. 3-oxoacyl-[acyl-carrier-protein] reductase (2.3.1.41-RXN)
   an acyl-[acyl-carrier protein] + H+ + a malonyl-[acp] <=> a holo-[acyl-carrier protein] + CO2 + a 3-oxoacyl-[acp]  (cytosol)
   Genes: (CHC_T00008477001) or (CHC_T00008496001) or (CHC_T00009465001_1) or (CHC_T00009465001)

210. RXN3O-8214
   CoA + a myristoyl-[acp] <=> myristoyl-CoA + a holo-[acyl-carrier protein]  (cytosol)

211. Lysophosphatidic acid acyltransferase (RXN-17023)
   1-palmitoylglycerol 3-phosphate + myristoyl-CoA => 1-palmitoyl-2-myristoyl phosphatidate + CoA  (cytosol)
   Genes: (CHC_T00009396001_1) or (CHC_T00008713001_1) or (CHC_T00009396001) or (CHC_T00009195001) or (CHC_T00008325001) or (CHC_T00008713001) or (CHC_T00008526001)

212. Tetradecanoyl-CoA:glycylpeptide N-tetradecanoyltransferase (2.3.1.97-RXN)
   glycyl-peptide + myristoyl-CoA <=> CoA + N-tetradecanoylglycyl-peptide  (cytosol)
   Genes: CHC_T00003589001_1

213. 1-acyl-sn-glycerol-3-phosphate acyltransferase (RXN-17021)
   1-myristoylglycerol 3-phosphate + myristoyl-CoA => dimyristoyl phosphatidate + CoA  (cytosol)
   Genes: (CHC_T00009396001_1) or (CHC_T00008713001_1) or (CHC_T00009396001) or (CHC_T00009195001) or (CHC_T00008325001) or (CHC_T00008713001) or (CHC_T00008526001)

214. fatty-acid-CoA thioesterase (tetradecanoate) (RXN-9626)
   myristoyl-CoA + H2O => myristate + H+ + CoA  (cytosol)

215. ATP phosphohydrolase (phospholipid-flipping) (3.6.3.1-RXN)
   a phospholipid [cytosol] + H2O [cytosol] + ATP [cytosol] => a phospholipid [extracellular] + phosphate [cytosol] + H+ [cytosol] + ADP [cytosol]
   Genes: (CHC_T00004602001_1) or (CHC_T00003209001_1) or (CHC_T00009522001_1) or (CHC_T00006146001_1) or (CHC_T00000225001_1) or (CHC_T00000829001_1) or (CHC_T00007060001_1) or (CHC_T00006675001_1) or (CHC_T00000505001_1) or (CHC_T00000226001_1) or (CHC_T00000723001_1) or (CHC_T00003061001_1) or (CHC_T00004261001_1)

216. 23S rRNA pseudouridine2605 synthase (RXN-11836)
   uridine2605 in 23S rRNA => a pseudouridine2605 in 23S rRNA  (cytosol)
   Genes: (CHC_T00006820001_1) or (CHC_T00001402001_1)

217. ATP:[L-glutamate:ammonia ligase (ADP-forming)] adenylyltransferase (GSADENYLATION-RXN)
   a [glutamine-synthetase]-L-tyrosine + ATP => diphosphate + a [glutamine synthetase]-O4-(5'-adenylyl)-L-tyrosine  (cytosol)
   Genes: CHC_T00005714001_1

218. nucleoside-triphosphatase (dGTP) (RXN-14217)
   dGTP + H2O => H+ + dGDP + phosphate  (cytosol)
   Genes: (CHC_T00003677001_1) or (CHC_T00001236001_1)

219. RXN-17127
   a [lipoyl-carrier protein]-L-lysine + ATP + (R)-lipoate => AMP + H+ + a [lipoyl-carrier protein]-N6-lipoyl-L-lysine + diphosphate  (cytosol)
   Genes: CHC_T00006203001_1

220. (2S,3R)-aldose dehydrogenase (D-THREO-ALDOSE-1-DEHYDROGENASE-RXN)
   a D-threo-aldose + NAD+ <=> NADH + a D-threo-aldono-1,5-lactone + H+  (cytosol)
   Genes: CHC_T00010069001_1

221. TRANS-RXN1HP7-9
   H+ [extracellular] + Fe3+ [extracellular] => H+ [cytosol] + Fe3+ [cytosol]
   Genes: CHC_T00006111001_1

222. CDP diphosphohydrolase (RXN-12198)
   H2O + CDP => CMP + H+ + phosphate  (cytosol)
   Genes: (CHC_T00003677001_1) or (CHC_T00001236001_1)

223. RXN-16027
   UDP-α-D-galactose + 1-oleoyl-2-palmitoyl-glycerol <=> UDP + 1-18:1-2-16:0-monogalactosyldiacylglycerol + H+  (cytosol)
   Genes: (CHC_T00008753001_1) or (CHC_T00008381001_1)

224. 5-Oxopent-3-ene-1,2,5-tricarboxylate carboxy-lyase (CARBOXY-OXOHEPT-ENEDIOATE-DECARBOXY-RXN)
   H+ + (3E,5R)-5-carboxy-2-oxohept-3-enedioate => (2Z,4Z)-2-hydroxyhepta-2,4-dienedioate + CO2  (cytosol)
   Genes: CHC_T00010274001_1

225. rxn02885 (RXN1K-87)
   (2Z,4Z)-2-hydroxyhepta-2,4-dienedioate => (4Z)-2-oxohept-4-enedioate  (cytosol)
   Genes: CHC_T00010274001_1

226. Starch phosphorylase (GLYMALTOPHOSPHORYL-RXN)
   a glycogen + phosphate <=> maltotetraose + α-D-glucopyranose 1-phosphate  (cytosol)
   Genes: (CHC_T00008988001_1) or (CHC_T00008988001)

227. phosphoglucomutase (RXN-16997)
   α-D-glucopyranose 1-phosphate + a phosphorylated phosphoglucomutase => a phosphoglucomutase + α-glucose 1,6-bisphosphate  (cytosol)
   Genes: (CHC_T00005896001_1) or (CHC_T00008779001_1) or (CHC_T00008779001) or (CHC_T00003000001_1)

228. phosphoglucomutase (RXN-16998)
   a phosphoglucomutase + α-glucose 1,6-bisphosphate => D-glucopyranose 6-phosphate + a phosphorylated phosphoglucomutase  (cytosol)
   Genes: (CHC_T00005896001_1) or (CHC_T00008779001_1) or (CHC_T00008779001) or (CHC_T00003000001_1)

229. Starch phosphorylase (RXN-12392)
   phosphate + a linear malto-oligosaccharide <=> α-D-glucopyranose 1-phosphate + a linear malto-oligosaccharide  (cytosol)
   Genes: (CHC_T00008988001_1) or (CHC_T00008988001)

230. Starch phosphorylase (RXN-1826)
   a long-linear glucan + phosphate <=> α-D-glucopyranose 1-phosphate + a long-linear glucan  (cytosol)
   Genes: (CHC_T00008988001_1) or (CHC_T00008988001)

231. Disproportionating Enzyme type 2 (RXN-1828)
   a long-linear glucan + α-D-glucopyranose <=> a short glucan  (cytosol)
   Genes: (CHC_T00009120001_1) or (CHC_T00009120001)

232. Disproportionating Enzyme type 2 (RXN-14260)
   maltose + maltotetraose => maltopentaose + D-glucopyranose  (cytosol)
   Genes: (CHC_T00009120001_1) or (CHC_T00009120001)

233. Starch phosphorylase (RXN-14284)
   phosphate + maltopentaose => maltotetraose + α-D-glucopyranose 1-phosphate  (cytosol)
   Genes: (CHC_T00008988001_1) or (CHC_T00008988001)

234. alpha-glucosidase (RXN-14281)
   H2O + maltopentaose => maltotetraose + D-glucopyranose  (cytosol)
   Genes: (CHC_T00000021001_1) or (CHC_T00009379001)

235. Disproportionating Enzyme type 2 (RXN-14261)
   maltose + maltopentaose => D-glucopyranose + maltohexaose  (cytosol)
   Genes: (CHC_T00009120001_1) or (CHC_T00009120001)

236. Starch phosphorylase (RXN-14285)
   phosphate + maltohexaose => α-D-glucopyranose 1-phosphate + maltopentaose  (cytosol)
   Genes: (CHC_T00008988001_1) or (CHC_T00008988001)

237. alpha-glucosidase (RXN-14282)
   H2O + maltohexaose => D-glucopyranose + maltopentaose  (cytosol)
   Genes: (CHC_T00000021001_1) or (CHC_T00009379001)

238. Disproportionating Enzyme type 2 (MALTODEG-RXN)
   maltohexaose + maltose => maltoheptaose + D-glucopyranose  (cytosol)
   Genes: (CHC_T00009120001_1) or (CHC_T00009120001)

239. alpha-glucosidase (RXN-14283)
   maltoheptaose + H2O => maltohexaose + D-glucopyranose  (cytosol)
   Genes: (CHC_T00000021001_1) or (CHC_T00009379001)

240. Starch phosphorylase (RXN-14286)
   phosphate + maltoheptaose => maltohexaose + α-D-glucopyranose 1-phosphate  (cytosol)
   Genes: (CHC_T00008988001_1) or (CHC_T00008988001)

241. TRANS-RXN1HP7-34
   a sugar phosphate [extracellular] + H+ [extracellular] => a sugar phosphate [cytosol] + H+ [cytosol]
   Genes: (CHC_T00000913001_1) or (CHC_T00007675001_1)

242. (5Z,13E)-(15S)-11alpha,15-Dihydroxy-9-oxoprost-13-enoate:NAD+15- (1.1.1.141-RXN)
   prostaglandin E2 + NAD+ <=> 15-dehydro-prostaglandin E2 + NADH + H+  (cytosol)

243. TransportSeed_NA+
   Na+ [extracellular] => Na+ [cytosol]

244. putative adenylate cyclase (ADENYLATECYC-RXN)
   ATP => diphosphate + cyclic-AMP  (cytosol)
   Genes: CHC_T00008790001

245. dTTP nucleotidohydrolase (THYMIDINE-TRIPHOSPHATASE-RXN)
   dTTP + H2O => H+ + phosphate + dTDP  (cytosol)
   Genes: (CHC_T00003677001_1) or (CHC_T00001236001_1)

246. dTDP diphosphohydrolase (RXN-14213)
   dTDP + H2O => H+ + phosphate + dTMP  (cytosol)
   Genes: (CHC_T00003677001_1) or (CHC_T00001236001_1)

247. 3-hydroxyacyl CoA reductase (RXN-11726)
   crotonyl-CoA + NADPH + H+ => butanoyl-CoA + NADP+  (cytosol)

248. 2-Methylpropanoyl-CoA CoA-carbonylmutase (ISOBUTYRYL-COA-MUTASE-RXN)
   isobutanoyl-CoA <=> butanoyl-CoA  (cytosol)

249. BUTANAL-DEHYDROGENASE-RXN-BUTANAL/CO-A/NADP//BUTYRYL-COA/NADPH/PROTON.44.
   butan-1-al + NADP+ + CoA <=> H+ + butanoyl-CoA + NADPH  (cytosol)

250. BUTANAL-DEHYDROGENASE-RXN-BUTANAL/CO-A/NAD//BUTYRYL-COA/NADH/PROTON.42.
   butan-1-al + CoA + NAD+ <=> H+ + butanoyl-CoA + NADH  (cytosol)

251. [protein]-serine epimerase (5.1.1.16-RXN)
   a [protein]-L-serine <=> a [protein]-D-serine  (cytosol)
   Genes: CHC_T00008746001_1

252. zinc (Zn+2) transport via diffusion (extracellular to periplasm) (RXN0-12)
   Zn2+ [extracellular] => Zn2+ [cytosol]
   Genes: (CHC_T00000511001_1) or (CHC_T00004057001_1)

253. (R)-2-hydroxybutane-1,2,4-tricarboxylate hydro-lyase [(1R,2S)-1-hydroxybutane-1,2,4-tricarboxylate-forming] (RXN-13722)
   (2R)-homocitrate <=> (1R,2S)-homoisocitrate  (cytosol)
   Genes: CHC_T00009184001_1

254. Beta-cystathionase (CYSTATHIONINE-BETA-LYASE-RXN)
   H2O + L-cystathionine => L-homocysteine + pyruvate + ammonium  (cytosol)
   Genes: CHC_T00008829001_1

255. Nucleoside triphosphate pyrophosphorylase (dttp) (RXN0-5107)
   H2O + dTTP => dTMP + diphosphate + H+  (cytosol)
   Genes: CHC_T00009365001_1

256. Carboxylesterase (RXN-10767)
   a methyl jasmonate + H2O => a jasmonic acid + H+ + methanol  (cytosol)
   Genes: (CHC_T00003680001_1) or (CHC_T00000998001_1) or (CHC_T00008784001)

257. Hydorogen-peroxide:hydrogen-peroxide oxidoreductase (RXN-14189)
   methanol + hydrogen peroxide => 2 H2O + formaldehyde  (cytosol)
   Genes: (CHC_T00007915001_1) or (CHC_T00005477001_1)

258. Dichloromethane chloride-lyase (chloride-hydrolysing) (DICHLOROMETHANE-DEHALOGENASE-RXN)
   dichloromethane + H2O <=> 2 H+ + formaldehyde + 2 chloride  (cytosol)

259. Glutathione S-transferase (GST-RXN)
   glutathione + 1-chloro-2,4-dinitrobenzene <=> H+ + chloride + 2,4-dinitrophenyl-S-glutathione  (cytosol)
   Genes: (CHC_T00009287001_1) or (CHC_T00006560001_1) or (CHC_T00008810001_1) or (CHC_T00009444001_1) or (CHC_T00008274001_1) or (CHC_T00009312001_1) or (CHC_T00008791001_1) or (CHC_T00003419001_1) or (CHC_T00009287001) or (CHC_T00008791001) or (CHC_T00008724001) or (CHC_T00008766001) or (CHC_T00009444001) or (CHC_T00008810001) or (CHC_T00008274001) or (CHC_T00009312001) or (CHC_T00008331001) or (CHC_T00008425001)

260. TRANS-RXN-139
   chloride [extracellular] <=> chloride [cytosol]
   Genes: (CHC_T00005091001_1) or (CHC_T00007738001_1) or (CHC_T00001610001_1)

261. 15-tetracosenoate—CoA ligase (RXN-13290)
   (15Z)-tetracosenoate + CoA + ATP => (Z)-15-tetracosenoyl-CoA + diphosphate + AMP  (cytosol)
   Genes: (CHC_T00009428001_1) or (CHC_T00008811001_1) or (CHC_T00008500001_1) or (CHC_T00008160001_1) or (CHC_T00009428001) or (CHC_T00008811001)

262. TRANS-RXN1HP7-15
   a cation [extracellular] + H+ [cytosol] => a cation [cytosol] + H+ [extracellular]
   Genes: (CHC_T00000524001_1) or (CHC_T00000383001_1) or (CHC_T00007472001_1) or (CHC_T00009033001_1) or (CHC_T00003284001_1)

263. TRANS-RXN1HP7-3
   a cation [extracellular] <=> a cation [cytosol]
   Genes: (CHC_T00003941001_1) or (CHC_T00006248001_1) or (CHC_T00008161001_1) or (CHC_T00005616001_1)

264. RXN0-2601
   a damaged DNA pyrimidine => an apyrimidinic site in DNA  (cytosol)
   Genes: (CHC_T00000546001_1) or (CHC_T00004281001_1) or (CHC_T00000985001_1) or (CHC_T00000177001_1)

265. RXN0-6525
   mutated tRNA + H2O => a nucleoside 5'-monophosphate  (cytosol)
   Genes: CHC_T00003097001_1

266. alanine-phenylalanine-proline arylamidase (3.4.11.4-RXN)
   H2O + a tripeptide => a proteinogenic amino acid + a dipeptide  (cytosol)
   Genes: CHC_T00004445001_1

267. 1.1.1.145-RXN
   a 3β-hydroxy-δ5-steroid + NAD+ <=> H+ + a 3-oxo-δ5-steroid + NADH  (cytosol)
   Genes: (CHC_T00003646001_1) or (CHC_T00007359001_1)

268. 2',3'-exoribonuclease (3.1.13.4-RXN)
   H2O + a mRNA with poly(A) tail => AMP + an mRNA  (cytosol)
   Genes: CHC_T00007271001_1

269. Poly(A) polymerase (POLYNUCLEOTIDE-ADENYLYLTRANSFERASE-RXN)
   ATP + an mRNA <=> an mRNA + diphosphate  (cytosol)
   Genes: (CHC_T00010036001_1) or (CHC_T00003995001_1) or (CHC_T00010036001)

270. (S)-2-hydroxy-acid oxidase (S-2-HYDROXY-ACID-OXIDASE-RXN)
   oxygen + an (S)-2-hydroxyacid => a 2-oxo carboxylate + hydrogen peroxide  (cytosol)
   Genes: CHC_T00004702001_1

271. 3 tRNase (3.1.26.11-RXN)
   H2O + a tRNA precursor => mature tRNA + a single-stranded oligoribonucleotide  (cytosol)
   Genes: (CHC_T00005540001_1) or (CHC_T00008119001_1)

272. long-chain-fatty-acid-CoA ligase (RXN0-7239)
   ATP [cytosol] + oleate [extracellular] + H+ [extracellular] + CoA [cytosol] => AMP [cytosol] + diphosphate [cytosol] + H+ [cytosol] + oleoyl-CoA [cytosol]
   Genes: (CHC_T00009428001_1) or (CHC_T00008811001_1) or (CHC_T00008500001_1) or (CHC_T00008160001_1) or (CHC_T00009428001) or (CHC_T00008811001)

273. AP endonuclease class I (4.2.99.18-RXN)
   a DNA containing an apurinic/apyrimidinic site => a 5'-phospho-[DNA] + a 3'-terminal unsaturated sugar + H+  (cytosol)
   Genes: (CHC_T00000985001_1) or (CHC_T00000546001_1)

274. DNA joinase (DNA-LIGASE-ATP-RXN)
   a 5'-phospho-[DNA] + a [DNA]-3'-hydroxyl + ATP => DNAn + diphosphate + AMP  (cytosol)
   Genes: (CHC_T00002554001_1) or (CHC_T00010250001_1)

275. 3.1.11.2-RXN
   DNAn + H2O => a 2'-deoxyribonucleoside 5'-monophosphate + DNAn  (cytosol)
   Genes: (CHC_T00000526001_1) or (CHC_T00009154001_1)

276. RNA-dependent DNA polymerase (RNA-DIRECTED-DNA-POLYMERASE-RXN)
   a 2'-deoxyribonucleoside 5'-triphosphate + DNAn <=> DNAn + diphosphate  (cytosol)
   Genes: CHC_T00010272001

277. DNA polymerase zeta catalytic subunit (RXN0-4961)
   H2O + DNAn => a nucleoside 5'-monophosphate  (cytosol)
   Genes: (CHC_T00007205001_1) or (CHC_T00000882001_1) or (CHC_T00008362001_1) or (CHC_T00002866001_1) or (CHC_T00009322001_1) or (CHC_T00003762001_1) or (CHC_T00008124001_1) or (CHC_T00009322001) or (CHC_T00008362001)

278. DNA polymerase zeta catalytic subunit (DNA-DIRECTED-DNA-POLYMERASE-RXN)
   DNAn + a 2'-deoxyribonucleoside 5'-triphosphate => DNAn + diphosphate  (cytosol)
   Genes: (CHC_T00003644001_1) or (CHC_T00005408001_1) or (CHC_T00005704001_1) or (CHC_T00003199001_1) or (CHC_T00002866001_1) or (CHC_T00009248001_1) or (CHC_T00008362001_1) or (CHC_T00007205001_1) or (CHC_T00005598001_1) or (CHC_T00008124001_1) or (CHC_T00007271001_1) or (CHC_T00000882001_1) or (CHC_T00001061001_1) or (CHC_T00009322001_1) or (CHC_T00010052001_1) or (CHC_T00005795001_1) or (CHC_T00003762001_1) or (CHC_T00009322001) or (CHC_T00010052001) or (CHC_T00008362001)

279. probable 2-epi-valiolone synthase (RXN-17373)
   D-sedoheptulose 7-phosphate => phosphate + 2-epi-valiolone  (cytosol)
   Genes: CHC_T00009338001

280. N-ethylglycine:oxygen oxidoreductase (deaminating) (RXN-8674)
   H+ + oxygen + H2O + N-ethylglycine => glyoxylate + ethylamine + hydrogen peroxide  (cytosol)
   Genes: CHC_T00001330001_1

281. TransportSeed_NITRATE
   nitrate [extracellular] => nitrate [cytosol]

282. RXN-14394
   3-oxo-(5Z)-tetradecenoyl-CoA + CoA => 3-cis-dodecenoyl-CoA + acetyl-CoA  (cytosol)
   Genes: (CHC_T00009349001_1) or (CHC_T00009422001_1)

283. Peptidyl-prolyl cis-trans isomerase (PEPTIDYLPROLYL-ISOMERASE-RXN)
   a [protein]-L-proline (ω = 180) <=> a [protein]-L-proline (ω = 0)  (cytosol)
   Genes: (CHC_T00005215001_1) or (CHC_T00008963001_1) or (CHC_T00007958001_1) or (CHC_T00007696001_1) or (CHC_T00009116001_1) or (CHC_T00001971001_1) or (CHC_T00008322001_1) or (CHC_T00006404001_1) or (CHC_T00003821001_1) or (CHC_T00010100001_1) or (CHC_T00007310001_1) or (CHC_T00006996001_1) or (CHC_T00003429001_1) or (CHC_T00000384001_1) or (CHC_T00006888001_1) or (CHC_T00002787001_1) or (CHC_T00009552001_1) or (CHC_T00009539001_1) or (CHC_T00007913001_1) or (CHC_T00004338001_1) or (CHC_T00006154001_1) or (CHC_T00001335001_1) or (CHC_T00006301001_1) or (CHC_T00008599001) or (CHC_T00010100001) or (CHC_T00008726001) or (CHC_T00008963001) or (CHC_T00009552001) or (CHC_T00009539001) or (CHC_T00008420001) or (CHC_T00009116001)

284. 10-formyltetrahydrofolate:L-methionyl-tRNA N-formyltransferase (METHIONYL-TRNA-FORMYLTRANSFERASE-RXN)
   an L-methionyl-[initiator tRNAmet] + an N10-formyl-tetrahydrofolate => an N-formyl-L-methionyl-[initiator tRNAmet] + H+ + a tetrahydrofolate  (cytosol)
   Genes: CHC_T00003453001_1

285. RXN-14200
   2 H2O + dTTP => 2 H+ + dTMP + 2 phosphate  (cytosol)
   Genes: (CHC_T00003677001_1) or (CHC_T00001236001_1)

286. Q-insertase (QUEUOSINE-TRNA-RIBOSYLTRANSFERASE-RXN)
   queuine + a guanine34 in tRNA <=> a queuosine34 in tRNA + guanine  (cytosol)
   Genes: (CHC_T00008743001_1) or (CHC_T00008745001_1)

287. alpha-mannosidase type II manG (3.2.1.24-RXN)
   H2O + an α-D-mannoside => α-D-mannopyranose + a non glycosylated sugar acceptor  (cytosol)
   Genes: (CHC_T00008655001_1) or (CHC_T00008655001)

288. mannosyl-oligosaccharide1,2-alpha-mannosidase (3.2.1.113-RXN)
   H2O + a (mannosyl)9-(N-acetylglucosaminyl)2 => a (mannosyl)8-(N-acetylglucosaminyl)2 + D-mannose  (cytosol)
   Genes: (CHC_T00008848001_1) or (CHC_T00009079001_1) or (CHC_T00008364001) or (CHC_T00009079001)

289. FTase (2.5.1.58-RXN)
   (2E,6E)-farnesyl diphosphate + a [protein]-L-cysteine <=> a [protein] S-farnesyl-L-cysteine + diphosphate  (cytosol)
   Genes: (CHC_T00003446001_1) or (CHC_T00003240001_1)

290. retinyl-palmitate esterase (RETINYL-PALMITATE-ESTERASE-RXN)
   H2O + all-trans-retinyl palmitate => palmitate + a retinol + H+  (cytosol)
   Genes: (CHC_T00003680001_1) or (CHC_T00000998001_1) or (CHC_T00008784001)

291. aldehyde dehydrogenase, (NAD) activity (RXN-16655)
   NAD+ + H2O + palmitaldehyde <=> NADH + 2 H+ + palmitate  (cytosol)
   Genes: (CHC_T00008341001_1) or (CHC_T00008341001)

292. LONG-CHAIN-ALCOHOL-DEHYDROGENASE-RXN-CPD-348/NAD/WATER//PALMITATE/NADH/PROTON.41.
   1-hexadecanol + H2O + 2 NAD+ <=> palmitate + 3 H+ + 2 NADH  (cytosol)

293. Hexadecanoate:hydrogen-peroxide oxidoreductase (FATTY-ACID-PEROXIDASE-RXN)
   palmitate + 2 hydrogen peroxide + H+ => CO2 + pentadecanal + 3 H2O  (cytosol)

294. RXN66-476-CPD-388/NAD/WATER//CPD-8462/NADH/PROTON.40.
   pentadecanal + H2O + NAD+ => pentadecanoate + 2 H+ + NADH  (cytosol)

295. TransportSeed_PROTON
   H+ [extracellular] => H+ [cytosol]

296. methionyl aminopeptidase (3.4.11.18-RXN)
   a peptide with an N-terminal L-methionine + H2O => a peptide + L-methionine + H+  (cytosol)
   Genes: (CHC_T00008747001_1) or (CHC_T00006524001_1) or (CHC_T00005764001_1) or (CHC_T00008747001)

297. TRANS-RXN1HP7-29
   an anion [extracellular] + Na+ [extracellular] => an anion [cytosol] + Na+ [cytosol]
   Genes: CHC_T00007225001_1

298. TransportSeed_CPD-315
   cyanocob(III)alamin [extracellular] => cyanocob(III)alamin [cytosol]

299. RXN-11195
   NADH + 2 a ferrihemoglobin => H+ + NAD+ + 2 a ferrohemoglobin  (cytosol)
   Genes: (CHC_T00007556001_1) or (CHC_T00008899001_1) or (CHC_T00003369001_1)

300. apocytochrome c peroxidase (CYTOCHROME-C-PEROXIDASE-RXN)
   hydrogen peroxide + 2 a reduced c-type cytochrome + 2 H+ => 2 an oxidized c-type cytochrome + 2 H2O  (cytosol)
   Genes: CHC_T00010263001_1

301. 3-isopropylmalate dehydratase small subunit (RXN-13163)
   (2R,3S)-3-isopropylmalate <=> (2S)-2-isopropylmalate  (cytosol)
   Genes: (CHC_T00009087001_1) or (CHC_T00009184001_1) or (CHC_T00009184001) or (CHC_T00009087001)

302. D-amino-acid oxidase (D-AMINO-ACID-OXIDASE-RXN)
   H2O + a D-amino acid + oxygen => hydrogen peroxide + a 2-oxo carboxylate + ammonium  (cytosol)
   Genes: (CHC_T00003782001_1) or (CHC_T00003785001_1)

303. UTP:ammonia ligase(ADP-forming) (RXN-14325)
   ammonium + ATP + UTP => ADP + CTP + phosphate + 2 H+  (cytosol)
   Genes: CHC_T00007798001_1

304. CTP pyrophosphohydrolase (RXN0-383)
   H2O + CTP => H+ + CMP + diphosphate  (cytosol)
   Genes: CHC_T00009365001_1

305. Phosphatidate cytidylyltransferase (RXN0-5515)
   CTP + H+ + a 1,2-diacyl-sn-glycerol 3-phosphate => diphosphate + a CDP-2,3,4-saturated-diacylglycerol  (cytosol)
   Genes: (CHC_T00010117001_1) or (CHC_T00009577001_1) or (CHC_T00001603001_1) or (CHC_T00009577001) or (CHC_T00010117001)

306. chitinase-domain containing protein (RXN-12624)
   a chitodextrin + H2O => N,N',N''-triacetylchitotriose  (cytosol)
   Genes: CHC_T00004415001_1

307. nitrilase (RXN-18229)
   3-phenylpropionitrile + 2 H2O => ammonium + 3-phenylpropanoate  (cytosol)
   Genes: CHC_T00008379001

308. RXN0-1081
   H+ + an adenosine34 in [tRNAArg2] + H2O => an inosine34 in [tRNAArg2] + ammonium  (cytosol)
   Genes: (CHC_T00003682001_1) or (CHC_T00005491001_1) or (CHC_T00001334001_1)

309. X-Pro dipeptidase (3.4.13.9-RXN)
   H2O + a dipeptide with proline at the C-terminal => a proteinogenic amino acid + L-proline  (cytosol)
   Genes: (CHC_T00005156001_1) or (CHC_T00001494001_1)

310. RXN-17428
   3 H+ + geranylgeranyl chlorophyll a + 3 NADPH => chlorophyll a + 3 NADP+  (cytosol)
   Genes: CHC_T00009478001_1

311. Thg1 (ambiguous) (RXN-12503)
   H+ + 5'-phospho-ribonucleotide-[tRNAHis] + ATP => 5'-(5'-diphosphoadenosine)-ribonucleotide-[tRNAHis] + diphosphate  (cytosol)
   Genes: CHC_T00007905001_1

312. Thg1 (ambiguous) (RXN-12504)
   GTP + 5'-(5'-diphosphoadenosine)-ribonucleotide-[tRNAHis] => H+ + AMP + 5'-triphospho-guanosine-ribonucleotide-[tRNAHis]  (cytosol)
   Genes: CHC_T00007905001_1

313. TransportSeed_CARBON-DIOXIDE
   CO2 [extracellular] => CO2 [cytosol]

314. phosphate transport via diffusion (extracellular to periplasm) (TRANS-RXN0-470)
   phosphate [cytosol] => phosphate [extracellular]
   Genes: CHC_T00007015001_1

315. 5'-hydroxyl RNA kinase (POLYNUCLEOTIDE-5-HYDROXYL-KINASE-RXN)
   ATP + a 5'-dephospho-[DNA] <=> H+ + a 5'-phospho-[DNA] + ADP  (cytosol)
   Genes: CHC_T00002174001_1

316. 68000-M signalpeptide hydrolase (3.4.21.83-RXN)
   H2O + an oligopeptide => a peptide  (cytosol)
   Genes: CHC_T00006531001_1

317. RXN-14195
   2 H2O + dATP => 2 H+ + dAMP + 2 phosphate  (cytosol)
   Genes: (CHC_T00003677001_1) or (CHC_T00001236001_1)

318. HISTIDPHOS-RXN[CCO-CYTOSOL]-L-HISTIDINOL-P/WATER//HISTIDINOL/Pi.49.
   L-histidinol-phosphate + H2O => phosphate + histidinol  (cytosol)

319. histidinol dehydrogenase (RXN-8001)
   2 NAD+ + H2O + histidinol => 2 NADH + L-histidine + 3 H+  (cytosol)
   Genes: (CHC_T00008451001) or (CHC_T00008451001_1)

320. TransportSeed_CPD-3
   molybdate [extracellular] => molybdate [cytosol]

321. TRANS-RXN1HP7-6
   an anion [extracellular] => an anion [cytosol]
   Genes: (CHC_T00007150001_1) or (CHC_T00008463001_1)

322. Type II DNA topoisomerase VI subunit B (5.99.1.3-RXN)
   a double stranded DNA + ATP <=> phosphate + a negatively supercoiled DNA + ADP  (cytosol)
   Genes: (CHC_T00006305001_1) or (CHC_T00007354001_1) or (CHC_T00002053001_1) or (CHC_T00006880001_1) or (CHC_T00008288001)

323. DNA topoisomerase I Mitochondrial (5.99.1.2-RXN)
   a negatively supercoiled DNA <=> a relaxed DNA  (cytosol)
   Genes: (CHC_T00008579001_1) or (CHC_T00006880001_1) or (CHC_T00010204001_1) or (CHC_T00002964001_1) or (CHC_T00007354001_1) or (CHC_T00008867001) or (CHC_T00008579001) or (CHC_T00010204001)

324. rxn11625 (RXN-8038)
   all-trans neurosporene <=> β-zeacarotene  (cytosol)
   Genes: (CHC_T00009303001_1) or (CHC_T00009401001_1) or (CHC_T00003979001_1) or (CHC_T00009131001_1) or (CHC_T00008663001_1) or (CHC_T00009499001_1) or (CHC_T00008672001_1) or (CHC_T00010245001_1) or (CHC_T00008813001_1) or (CHC_T00010004001_1) or (CHC_T00009062001_1) or (CHC_T00008616001_1) or (CHC_T00002318001_1)

325. O-Succinyl-L-homoserine succinate-lyase (adding cysteine) (METBALT-RXN)
   O-succinyl-L-homoserine + H2O => ammonium + H+ + 2-oxobutanoate + succinate  (cytosol)
   Genes: CHC_T00008547001_1

326. 3-hydroxyacyl-CoA epimerase (5.1.2.3-RXN)
   (S)-3-hydroxybutanoyl-CoA <=> (3R)-3-hydroxybutanoyl-CoA  (cytosol)
   Genes: (CHC_T00009349001_1) or (CHC_T00009422001_1)

327. all-trans-retinyl-palmitate hydrolase (3.1.1.64-RXN)
   all-trans-retinyl palmitate + H2O => all-trans-retinol + palmitate + H+  (cytosol)
   Genes: (CHC_T00003680001_1) or (CHC_T00000998001_1) or (CHC_T00008784001)

328. all-trans-retinol dehydrogenase (NAD) (RETINOL-DEHYDROGENASE-RXN)
   NAD+ + all-trans-retinol <=> all-trans-retinal + H+ + NADH  (cytosol)
   Genes: (CHC_T00009571001_1) or (CHC_T00010066001_1)

329. Putative lysophospholipase (LYSOPHOSPHOLIPASE-RXN)
   H2O + a 1-acyl-sn-glycero-3-phosphocholine => a carboxylate + H+ + sn-glycero-3-phosphocholine  (cytosol)
   Genes: (CHC_T00009177001_1) or (CHC_T00008581001_1) or (CHC_T00008784001_1) or (CHC_T00005231001_1) or (CHC_T00003275001_1) or (CHC_T00009450001)

330. TRANS-RXN1HP7-10
   L-tyrosine [extracellular] + L-tryptophan [extracellular] => L-tyrosine [cytosol] + L-tryptophan [cytosol]
   Genes: CHC_T00002313001_1

331. TRANS-RXN1HP7-1
   Mg2+ [extracellular] + H+ [extracellular] => H+ [cytosol] + Mg2+ [cytosol]
   Genes: CHC_T00004267001_1

332. RXN-14179
   scopolin + H2O => D-glucopyranose + scopoletin  (cytosol)
   Genes: (CHC_T00009266001_1) or (CHC_T00009011001_1)

333. Glycolipid sulfotransferase (GALACTOSYLCERAMIDE-SULFOTRANSFERASE-RXN)
   3'-phosphoadenylyl-sulfate + a cerebroside => adenosine 3',5'-bisphosphate + a sulfatide + H+  (cytosol)
   Genes: (CHC_T00008551001) or (CHC_T00009336001) or (CHC_T00008762001)

334. 1-acyl-sn-glycerol-3-phosphate acyltransferase (RXN-16076)
   1-stearoyl-sn-glycerol 3-phosphate + a stearoyl-[acp] => 1-stearoyl-2-stearoyl-sn-glycerol 3-phosphate + a holo-[acyl-carrier protein]  (cytosol)
   Genes: (CHC_T00009396001_1) or (CHC_T00008713001_1) or (CHC_T00009396001) or (CHC_T00009195001) or (CHC_T00008325001) or (CHC_T00008713001) or (CHC_T00008526001)

335. TRANS-RXN1HP7-2
   a sugar [extracellular] + H+ [extracellular] => a sugar [cytosol] + H+ [cytosol]
   Genes: CHC_T00007330001_1

336. Acylamide amidohydrolase AmiE (AMIDASE-RXN)
   a monocarboxylic acid amide + H2O <=> ammonium + a monocarboxylate  (cytosol)
   Genes: CHC_T00009018001_1

337. RXN-7919
   S-(2-hydroxyacyl)glutathione + H2O => a 2-hydroxy carboxylate + glutathione  (cytosol)
   Genes: CHC_T00008108001_1

338. SEDOHEPTULOSE-BISPHOSPHATASE-RXN-D-SEDOHEPTULOSE-1-7-P2/WATER//CPD-19339/Pi.43.
   D-sedoheptulose-1,7-bisphosphate + H2O => α-D-sedoheptulopyranose 7-phosphate + phosphate  (cytosol)

339. 1TRANSKETO-RXN-CPD-19339/GAP//RIBOSE-5P/XYLULOSE-5-PHOSPHATE.46.
   D-glyceraldehyde 3-phosphate + α-D-sedoheptulopyranose 7-phosphate <=> D-xylulose 5-phosphate + D-ribose 5-phosphate  (cytosol)

340. TRANSALDOL-RXN-CPD-19339/GAP//FRUCTOSE-6P/ERYTHROSE-4P.40.
   D-glyceraldehyde 3-phosphate + α-D-sedoheptulopyranose 7-phosphate <=> β-D-fructofuranose 6-phosphate + D-erythrose 4-phosphate  (cytosol)

341. TRANS-RXN1HP7-46
   GTP [extracellular] => GTP [cytosol]
   Genes: CHC_T00004666001_1

342. long-chain-fatty-acid-CoA ligase (RXN66-484)
   pristanate + CoA + ATP => diphosphate + pristanoyl-CoA + AMP  (cytosol)
   Genes: (CHC_T00009428001_1) or (CHC_T00008811001_1) or (CHC_T00008500001_1) or (CHC_T00008160001_1) or (CHC_T00009428001) or (CHC_T00008811001)

343. C-22_sterol_desaturase
   cholesterol => 22-DEHYDROCHOLESTEROL  (cytosol)
   Genes: (CYP) or (FMO)

344. DISULFOXRED-RXN
   a protein with reduced sulfide groups <=> a protein with oxidized disulfide bonds  (cytosol)
   Genes: CHC_T00010347001_1

345. RXN-14906
   a [protein]-L-threonine + ATP <=> H+ + ADP + a [protein] L-threonine phosphate  (cytosol)
   Genes: (CHC_T00006367001_1) or (CHC_T00008683001_1) or (CHC_T00008396001_1) or (CHC_T00009392001_1) or (CHC_T00008654001_1) or (CHC_T00009394001_1) or (CHC_T00008906001_1)

346. ATP diphosphohydrolase (APYRASE-RXN)
   ATP + 2 H2O => 2 H+ + 2 phosphate + AMP  (cytosol)
   Genes: (CHC_T00003677001_1) or (CHC_T00001236001_1)

347. RXN-10949 (RXN-10954)
   H2O + 1D-myo-inositol 6-monophosphate => myo-inositol + phosphate  (cytosol)
   Genes: (CHC_T00002260001_1) or (CHC_T00001291001_1) or (CHC_T00007726001_1)

348. RXN-7825
   isovaleryl-CoA + 2 malonyl-CoA + H+ <=> 2 CO2 + 3 CoA + 6-isobutyl-4-hydroxy-2-pyrone  (cytosol)
   Genes: CHC_T00009104001_1

349. Magnesium-protoporphyrin IX monomethyl ester (oxidative) cyclase (RXN-13191)
   2 H+ + magnesium-protoporphyrin IX 13-monomethyl ester + 3 NADPH + 3 oxygen => 3,8-divinyl protochlorophyllide a + 3 NADP+ + 5 H2O  (cytosol)
   Genes: acsF

350. RXN1F-72
   protochlorophyllide a + NADP+ <=> 3,8-divinyl protochlorophyllide a + H+ + NADPH  (cytosol)

351. ascorbate oxidase (RXN-3541)
   4 L-ascorbate + oxygen + 4 H+ => 2 H2O + 4 monodehydroascorbate radical  (cytosol)
   Genes: CHC_T00009050001

352. TransportSeed_CO+2
   Co2+ [extracellular] => Co2+ [cytosol]

353. Mitogen-activated protein kinase kinase 6, MPKK6 (2.7.12.2-RXN)
   a [mitogen-activated protein kinase]-L-threonine + ATP <=> ADP + a [mitogen-activated protein kinase] L-threonine phosphate + H+  (cytosol)
   Genes: (CHC_T00008752001) or (CHC_T00008994001_1)

354. Smt3-protein conjugate proteinase (3.4.22.68-RXN)
   a small ubiquitin-like modifier (SUMO) propeptide + H2O => a mature small ubiquitin-like modifier (SUMO) peptide  (cytosol)
   Genes: CHC_T00000003001_1

355. Carboxylesterase (RXN-12252)
   salicyl-6-hydroxy-2-cyclohexene-on-oyl + H2O => 6-hydroxy-2-cyclohexen-one-carboxylate + H+ + salicyl alcohol  (cytosol)
   Genes: (CHC_T00003680001_1) or (CHC_T00000998001_1) or (CHC_T00008784001)